Pathway: Transcriptional misregulation in cancer - Phodopus roborovskii (desert hamster)
KEGG pathway prob05202
Organism: Phodopus roborovskii (desert hamster) (Eukaryotes > Animals > Mammals > Rodents)
The steps and any description are KEGG's general ones. This genome's genes are matched to them by orthology.
Class: Human Diseases > Cancer: overview

[Interactions and regulation (reference wiring, genes placed by orthology)]
* Sp1 binds Zbtb17.
* Cebpa induces expression of Per2.
* Lyl1 binds Tcf3.
* Spi1 induces expression of Cd14, Itgam and Fcgr1a.
* Rxra/Rxrb/Rxrg binds Pparg.
* Sin3a binds Ncor1.
* Nfkbiz binds Nfkb1/Rela.

[Genes]
* Hpgd (127220567): 15-hydroxyprostaglandin dehydrogenase [NAD(+)] [K00069; EC 1.1.1.141]
* Fut8 (127230722): alpha-(1,6)-fucosyltransferase [K00717; EC 2.4.1.68]
* 127216810: neutrophil elastase [K01327; EC 3.4.21.37]
* Plat (127220329): tissue-type plasminogen activator [K01343; EC 3.4.21.68]
* Plau (127214114): urokinase-type plasminogen activator [K01348; EC 3.4.21.73]
* 127230350: granzyme B [K01353; EC 3.4.21.79]
* 127233235: stromelysin-1 [K01394; EC 3.4.24.17]
* Mmp9 (127223690): matrix metalloproteinase-9 isoform X1 [K01403; EC 3.4.24.35]
* Wnt16 (127215349): protein Wnt-16 [K01558]
* Bax (127213848): apoptosis regulator BAX isoform X1 [K02159]
* Bcl2a1 (127238810): hematopoietic Bcl-2-related protein A1 [K02162]
* Cdk9 (127222780): cyclin-dependent kinase 9 [K02211; EC 2.7.11.22, 2.7.11.23]
* Nfkb1 (127222971): nuclear factor NF-kappa-B p105 subunit isoform X1 [K02580]
* Ngfr (127238526): tumor necrosis factor receptor superfamily member 16 [K02583]
* Per2 (127226695): period circadian protein 2 [K02633]
* Cd40 (127223637): tumor necrosis factor receptor superfamily member 5 [K03160]
* Traf1 (127222814): TNF receptor-associated factor 1 [K03172]
* Ntrk1 (127232683): high affinity nerve growth factor receptor [K03176; EC 2.7.10.1]
* Etv6 (127239132): ETS translocation variant 6/7 [K03211]
* Polk (127221096): DNA polymerase kappa isoform X1 [K03511; EC 2.7.7.7]
* Pdgfa (127237325): platelet-derived growth factor subunit A isoform X1 [K04359]
* Elk4 (127236314): ETS domain-containing protein Elk-4 [K04376]
* Myc (127235215): myc proto-oncogene protein [K04377]
* Il1r2 (127236720): interleukin-1 receptor type 2 [K04387]
* Tgfbr2 (127234956): TGF-beta receptor type-2 isoform X1 [K04388; EC 2.7.11.30]
* Cd14 (127235120): monocyte differentiation antigen CD14 [K04391]
* Gadd45b (127216577): growth arrest and DNA damage-inducible protein GADD45 beta [K04402]
* Gadd45g (127229237): growth arrest and DNA damage-inducible protein GADD45 gamma [K04402]
* Gadd45a (127235581): growth arrest and DNA damage-inducible protein GADD45 alpha [K04402]
* Tp53 (127219059): cellular tumor antigen p53 isoform X1 [K04451]
* 127231704: cellular tumor antigen p53-like [K04451]
* Ddit3 (127215671): DNA damage-inducible transcript 3 [K04452]
* Max (127230719): Max protein [K04453]
* Mef2c (127220911): MADS-box transcription enhancer factor 2C [K04454]
* Bcl2l1 (127228545): Bcl-2-like 1 (apoptosis regulator Bcl-X) [K04570]
* Ncor1 (127219150): nuclear receptor co-repressor 1 [K04650]
* Smad1 (127237541): mothers against decapentaplegic homolog 1 [K04676]
* Sp1 (127226146): transcription factor Sp1 [K04684]
* Atm (127231744): serine-protein kinase ATM [K04728; EC 2.7.11.1]
* Rela (127228707): transcription factor p65 isoform X1 [K04735]
* 127219855: interleukin-3 [K04736]
* Il2rb (127225752): interleukin-2 receptor subunit beta [K05069]
* Igf1r (127238044): insulin-like growth factor 1 receptor [K05087; EC 2.7.10.1]
* Csf1r (127234180): macrophage colony-stimulating factor 1 receptor isoform X1 [K05090; EC 2.7.10.1]
* Flt3 (127237147): receptor-type tyrosine-protein kinase FLT3 isoform X1 [K05092; EC 2.7.10.1]
* Flt1 (127237100): vascular endothelial growth factor receptor 1 [K05096; EC 2.7.10.1]
* Met (127215335): hepatocyte growth factor receptor [K05099; EC 2.7.10.1]
* Gria3 (127217657): glutamate receptor 3 isoform X1 [K05199]
* Il6 (127235558): interleukin-6 [K05405]
* Cd86 (127227127): T-lymphocyte activation antigen CD86 [K05413]
* Csf2 (127219779): granulocyte-macrophage colony-stimulating factor [K05427]
* Igf1 (127237898): insulin-like growth factor 1 [K05459]
* Ptk2 (127235404): LOW QUALITY PROTEIN: focal adhesion kinase 1 [K05725; EC 2.7.10.2]
* Ptcra (127236560): pre T-cell antigen receptor alpha [K06056]
* Hdac2 (127215145): histone deacetylase 2 [K06067; EC 3.5.1.98]
* Hdac1 (127225404): histone deacetylase 1 [K06067; EC 3.5.1.98]
* Itgam (127228416): integrin alpha-M isoform X1 [K06461]
* Fcgr1a (127232830): high affinity immunoglobulin gamma Fc receptor I isoform X1 [K06498]
* Prom1 (127213597): prominin 1 [K06532]
* Tspan7 (127217106): tetraspanin-7 [K06571]
* Itgb7 (127226129): integrin beta 7 [K06590]
* Cdkn2c (127225157): cyclin-dependent kinase inhibitor 2C [K06622]
* Cdkn1b (127212978): cyclin-dependent kinase inhibitor 1B [K06624]
* Cdkn1a (127224199): cyclin-dependent kinase inhibitor 1 [K06625]
* Ccna1 (127216336): cyclin-A [K06627]
* Ccna2 (127223314): cyclin-A [K06627]
* Mdm2 (127215724): E3 ubiquitin-protein ligase Mdm2 [K06643; EC 2.3.2.27]
* Foxo1 (127216298): forkhead box protein O1 [K07201]
* Hhex (127233225): homeobox protein HEX [K08024]
* Runx1 (127227534): runt-related transcription factor 1 isoform X1 [K08367]
* Rxra (127222661): retinoid X receptor alpha [K08524]
* Rxrb (127224268): retinoid X receptor beta [K08525]
* Rxrg (127223539): retinoid X receptor gamma [K08526]
* Rara (127215615): retinoic acid receptor alpha [K08527]
* Pparg (127236259): peroxisome proliferator-activated receptor gamma isoform X1 [K08530]
* Nr4a3 (127224674): nuclear receptor subfamily 4 group A member 3 [K08559]
* 127214182: cyclin-dependent kinase 14 isoform X1 [K08821; EC 2.7.11.22]
* 127214209: cyclin-dependent kinase 14-like [K08821; EC 2.7.11.22]
* Bmp2k (127232277): BMP-2-inducible protein kinase [K08854; EC 2.7.11.1]
* Maf (127234656): transcription factor Maf [K09035]
* Atf1 (127226078): activating transcription factor 1 [K09053]
* Cebpa (127238653): CCAAT/enhancer binding protein (C/EBP), alpha [K09055]
* Tcf3 (127216617): transcription factor E2-alpha [K09063]
* Tfe3 (127218646): transcription factor E3 [K09105]
* Mycn (127220001): N-myc proto-oncogene protein [K09109]
* Kmt2a (127231612): histone-lysine N-methyltransferase 2A isoform X1 [K09186; EC 2.1.1.354]
* Wt1 (127222163): Wilms tumor protein 1 [K09234]
* Rel (127233929): c-Rel proto-oncogene protein [K09254]
* Runx2 (127236527): runt-related transcription factor 2 [K09278]
* Hmga2 (127215853): high mobility group AT-hook protein 2 [K09283]
* Pax8 (127222556): paired box protein 8 [K09293]
* Zeb1 (127237395): zinc finger homeobox protein 1 [K09299]
* Tlx1 (127233352): T-cell leukemia homeobox protein 1 [K09340]
* Pbx1 (127223541): pre-B-cell leukemia transcription factor 1 [K09355]
* Pax7 (127213183): paired box protein 3/7 [K09381]
* Pax3 (127226481): paired box protein 3/7 [K09381]
* Pax5 (127224615): paired box protein 5 [K09383]
* Etv1 (127214832): ets translocation variant 1 [K09431]
* Erg (127227553): transcriptional regulator ERG [K09435]
* Fli1 (127231474): friend leukemia integration 1 transcription factor [K09436]
* Fev (127226549): ETS oncogene family protein FEV [K09437]
* Spi1 (127222253): transcription factor PU.1 isoform X1 [K09438]
* Mitf (127236072): microphthalmia-associated transcription factor isoform X1 [K09455]
* 127232097: C-X-C motif chemokine 15 [K10030]
* Cebpb (127223348): CCAAT/enhancer binding protein (C/EBP), beta [K10048]
* Cebpe (127230517): CCAAT/enhancer binding protein (C/EBP), epsilon [K10051]
* Runx1t1 (127232057): CBFA2/RNUX1 translocation partner 1 [K10053]
* Pml (127231823): E3 SUMO-protein ligase PML [K10054; EC 2.3.2.-]
* Zbtb16 (127231672): zinc finger and BTB domain-containing protein 16 [K10055]
* Jup (127216022): junction plakoglobin [K10056]
* Igfbp3 (127233858): insulin-like growth factor-binding protein 3 [K10138]
* Ddb2 (127222248): DNA damage-binding protein 2 [K10140]
* Ccnd2 (127213021): G1/S-specific cyclin-D2 [K10151]
* Zbtb17 (127213188): zinc finger and BTB domain-containing protein 17 [K10500]
* Mpo (127226708): myeloperoxidase [K10789; EC 1.11.2.2]
* 127218466: histone H3.3A-like [K11253]
* 127218619: histone H3.1-like [K11253]
* 127224060: histone H3.3A-like [K11253]
* 127229483: histone H3-like [K11253]
* Nsd2 (127233687): histone-lysine N-methyltransferase NSD2 [K11424; EC 2.1.1.357]
* Dot1l (127216594): histone-lysine N-methyltransferase, H3 lysine-79 specific isoform X1 [K11427; EC 2.1.1.360]
* 127214697: histone demethylase UTY isoform X1 [K11447; EC 1.14.11.68]
* Kdm6a (127218474): lysine-specific demethylase 6A isoform X1 [K11447; EC 1.14.11.68]
* Jmjd1c (127224061): jumonji domain-containing protein 1C [K11449; EC 1.14.11.-]
* Bmi1 (127237456): polycomb group RING finger protein 4 [K11459]
* Sin3a (127231787): paired amphipathic helix protein Sin3a [K11644]
* Ddx5 (127218262): probable ATP-dependent RNA helicase DDX5 isoform X1 [K12823; EC 5.6.2.7]
* Fus (127228412): RNA-binding protein FUS [K13098]
* Prcc (127232606): proline-rich protein PRCC [K13105]
* Ewsr1 (127233712): RNA-binding protein EWS [K13209]
* Bak1 (127224244): bcl-2 homologous antagonist/killer isoform X1 [K14021]
* Nfkbiz (127227385): NF-kappa-B inhibitor zeta [K14242]
* Taf15 (127219512): transcription initiation factor TFIID subunit 15 [K14651]
* Men1 (127228738): menin [K14970]
* Aff1 (127232162): AF4/FMR2 family member 1 [K15184]
* Mllt1 (127216787): YEATS domain-containing protein 1/3 [K15187]
* Mllt3 (127224919): YEATS domain-containing protein 1/3 [K15187]
* Ccnt1 (127226027): cyclin T [K15188]
* Ccnt2 (127236461): cyclin T [K15188]
* Slc45a3 (127236409): solute carrier family 45, member 3 [K15379]
* Arnt2 (127238093): aryl hydrocarbon receptor nuclear translocator 2 [K15589]
* Etv4 (127217517): ets translocation variant 4 [K15592]
* Etv5 (127226995): ets translocation variant 5 [K15593]
* Lyl1 (127229896): protein lyl-1 [K15604]
* Klf3 (127213580): krueppel-like factor 3 [K15605]
* Tlx3 (127219439): T-cell leukemia homeobox protein 3 [K15607]
* Pbx3 (127222801): pre-B-cell leukemia transcription factor 3 [K15610]
* Lmo2 (127222187): rhombotin-2 [K15612]
* Meis1 (127233844): homeobox protein Meis1 [K15613]
* 127230683: homeobox protein SIX1 [K15614]
* 127230684: homeobox protein SIX4 [K15615]
* Eya1 (127231374): eyes absent homolog 1 [K15616; EC 3.1.3.48]
* Ldb1 (127233496): LIM domain-binding protein 1 [K15617]
* Bcl6 (127227006): B-cell lymphoma 6 protein [K15618]
* Spint1 (127221625): Kunitz-type protease inhibitor 1 [K15619]
* Baiap3 (127219520): BAI1-associated protein 3 [K15621]
* Mlf1 (127232779): myeloid leukemia factor 1 [K15622]
* Ss18l1 (127222694): protein SSXT [K15623]
* Ss18 (127235039): protein SSXT [K15623]
* 127217113: protein SSX [K15624]
* Nupr1 (127228334): nuclear protein 1 [K15626]
* Aspscr1 (127220408): tether containing UBX domain for GLUT4 [K15627]
* 127232873: baculoviral IAP repeat-containing protein 2 isoform X1 [K16060]
* Hoxa10 (127235500): homrobox protein Hox-A10 [K17443]
* 127215304: DNA-binding protein inhibitor ID2 [K17693]
* Id2 (127237613): DNA-binding protein inhibitor ID2 [K17693]
* Dusp6 (127237935): dual specificity protein phosphatase 6 [K21946; EC 3.1.3.16, 3.1.3.48]
* Hoxa9 (127235513): homeobox protein Hox-A9 [K21950]
* Hoxa11 (127235511): homeobox protein Hox-A11 [K21951]
* Bcl11b (127231126): B-cell lymphoma/leukemia 11B [K22046]
